Purine metabolism - Legionella spiritensis
KEGG pathway lss00230
Organism: Legionella spiritensis (Prokaryotes > Bacteria > other Gammaproteobacteria > Legionella)
Derived from the reference map by orthology, which does not show that the pathway is active here.
Class: Metabolism > Nucleotide metabolism

Guanine ribonucleotide biosynthesis, IMP => GDP,GTP (module M00050, complete in this genome)
Step 1: IMP => Xanthosine 5'-phosphate. IMP + NAD+ + H2O <=> Xanthosine 5'-phosphate + NADH + H+ (R01130, EC 1.1.1.205). Catalysed by IMP dehydrogenase: guaC (NCTC12082_01898), guaB (NCTC12082_00849).
Step 2: Xanthosine 5'-phosphate => GMP. ATP + Xanthosine 5'-phosphate + Ammonia <=> AMP + Diphosphate + GMP (R01230, EC 6.3.5.2). Catalysed by GMP synthase (glutamine-hydrolysing): guaA (NCTC12082_00848). Alternatively: ATP + Xanthosine 5'-phosphate + L-Glutamine + H2O <=> AMP + Diphosphate + GMP + L-Glutamate (R01231, EC 6.3.5.2). Catalysed by GMP synthase (glutamine-hydrolysing): guaA.
Step 3: GMP <=> GDP. ATP + GMP <=> ADP + GDP (R00332, EC 2.7.4.8). Catalysed by guanylate kinase: gmk (NCTC12082_02779).
Step 4: GDP <=> GTP. ATP + GDP <=> ADP + GTP (R00330, EC 2.7.4.6). Catalysed by nucleoside-diphosphate kinase: ndk (NCTC12082_00731).

Adenine ribonucleotide biosynthesis, IMP => ADP,ATP (module M00049, complete in this genome)
Step 1: IMP => N6-(1,2-Dicarboxyethyl)-AMP. GTP + IMP + L-Aspartate <=> GDP + Orthophosphate + N6-(1,2-Dicarboxyethyl)-AMP (R01135, EC 6.3.4.4). Catalysed by adenylosuccinate synthase: purA (NCTC12082_02668).
Step 2: N6-(1,2-Dicarboxyethyl)-AMP => AMP. N6-(1,2-Dicarboxyethyl)-AMP <=> Fumarate + AMP (R01083, EC 4.3.2.2). Catalysed by adenylosuccinate lyase: purB (NCTC12082_00774).
Step 3: AMP <=> ADP. ATP + AMP <=> 2 ADP (R00127, EC 2.7.4.3). Catalysed by adenylate kinase: adk (NCTC12082_00407).
Step 4: ADP <=> ATP. ATP + NDP <=> ADP + Nucleoside triphosphate (R00331, EC 2.7.4.6). Catalysed by nucleoside-diphosphate kinase: ndk.

Deoxyribonucleotide biosynthesis, ADP/GDP/CDP/UDP => dATP/dGTP/dCTP/dUTP (module M00053, complete in this genome)
Step 1: ADP => dADP. dADP + Thioredoxin disulfide + H2O <=> Thioredoxin + ADP (R02017, EC 1.17.4.1). Catalysed by ribonucleoside-diphosphate reductase alpha chain: nrdA (NCTC12082_01004); ribonucleoside-diphosphate reductase beta chain: nrdB (NCTC12082_01005).
Step 2: dADP <=> dATP. ATP + dADP <=> ADP + dATP (R01137, EC 2.7.4.6). Catalysed by nucleoside-diphosphate kinase: ndk.
Step 3: New starting compound: GDP => dGDP. dGDP + Thioredoxin disulfide + H2O <=> GDP + Thioredoxin (R02019, EC 1.17.4.1). Catalysed by ribonucleoside-diphosphate reductase alpha chain: nrdA; ribonucleoside-diphosphate reductase beta chain: nrdB.
Step 4: dGDP <=> dGTP. ATP + dGDP <=> ADP + dGTP (R01857, EC 2.7.4.6). Catalysed by nucleoside-diphosphate kinase: ndk.
Step 5: New starting compound: CDP => dCDP. dCDP + Thioredoxin disulfide + H2O <=> Thioredoxin + CDP (R02024, EC 1.17.4.1). Catalysed by ribonucleoside-diphosphate reductase alpha chain: nrdA; ribonucleoside-diphosphate reductase beta chain: nrdB.
Step 6: dCDP => dCTP. ATP + dCDP <=> ADP + dCTP (R02326, EC 2.7.4.6). Catalysed by nucleoside-diphosphate kinase: ndk.
Step 7: New starting compound: UDP => dUDP. dUDP + Thioredoxin disulfide + H2O <=> Thioredoxin + UDP (R02018, EC 1.17.4.1). Catalysed by ribonucleoside-diphosphate reductase alpha chain: nrdA; ribonucleoside-diphosphate reductase beta chain: nrdB.
Step 8: dUDP => dUTP. ATP + dUDP <=> ADP + dUTP (R02331, EC 2.7.4.6). Catalysed by nucleoside-diphosphate kinase: ndk.

De novo purine biosynthesis, PRPP + glutamine => IMP (module M00048, partly present)
Step 1: 5-Phospho-alpha-D-ribose 1-diphosphate + L-Glutamine => 5-Phosphoribosylamine. 5-Phosphoribosylamine + Diphosphate + L-Glutamate <=> L-Glutamine + 5-Phospho-alpha-D-ribose 1-diphosphate + H2O (R01072, EC 2.4.2.14). Catalysed by amidophosphoribosyltransferase: purF (NCTC12082_01259).
Step 2: 5-Phosphoribosylamine => 5'-Phosphoribosylglycinamide. ATP + 5-Phosphoribosylamine + Glycine <=> ADP + Orthophosphate + 5'-Phosphoribosylglycinamide (R04144, EC 6.3.4.13). Catalysed by phosphoribosylamine---glycine ligase: purD (NCTC12082_01258).
Step 3: 5'-Phosphoribosylglycinamide => 5'-Phosphoribosyl-N-formylglycinamide. 10-Formyltetrahydrofolate + 5'-Phosphoribosylglycinamide <=> Tetrahydrofolate + 5'-Phosphoribosyl-N-formylglycinamide (R04325, EC 2.1.2.2). Catalysed by phosphoribosylglycinamide formyltransferase 1: purN (NCTC12082_01257).
Step 4: 5'-Phosphoribosyl-N-formylglycinamide => 2-(Formamido)-N1-(5'-phosphoribosyl)acetamidine. ATP + 5'-Phosphoribosyl-N-formylglycinamide + L-Glutamine + H2O <=> ADP + Orthophosphate + 2-(Formamido)-N1-(5'-phosphoribosyl)acetamidine + L-Glutamate (R04463, EC 6.3.5.3). Catalysed by phosphoribosylformylglycinamidine synthase subunit PurQ / glutaminase: purQ (NCTC12082_01261); phosphoribosylformylglycinamidine synthase subunit PurL: purL (NCTC12082_01263).
Step 5: 2-(Formamido)-N1-(5'-phosphoribosyl)acetamidine => Aminoimidazole ribotide. ATP + 2-(Formamido)-N1-(5'-phosphoribosyl)acetamidine <=> ADP + Orthophosphate + Aminoimidazole ribotide (R04208, EC 6.3.3.1). Catalysed by phosphoribosylformylglycinamidine cyclo-ligase: purM (NCTC12082_01262).
Step 6: Aminoimidazole ribotide => 5-Carboxyamino-1-(5-phospho-D-ribosyl)imidazole. ATP + Aminoimidazole ribotide + HCO3- <=> ADP + Orthophosphate + 5-Carboxyamino-1-(5-phospho-D-ribosyl)imidazole (R07404, EC 6.3.4.18). Catalysed by 5-(carboxyamino)imidazole ribonucleotide synthase: purK (NCTC12082_01256).
Step 7: 5-Carboxyamino-1-(5-phospho-D-ribosyl)imidazole <=> 1-(5-Phospho-D-ribosyl)-5-amino-4-imidazolecarboxylate (R07405, EC 5.4.99.18). Catalysed by 5-(carboxyamino)imidazole ribonucleotide mutase: purE (NCTC12082_01255).
Step 8: 1-(5-Phospho-D-ribosyl)-5-amino-4-imidazolecarboxylate <=> 1-(5'-Phosphoribosyl)-5-amino-4-(N-succinocarboxamide)-imidazole. ATP + 1-(5-Phospho-D-ribosyl)-5-amino-4-imidazolecarboxylate + L-Aspartate <=> ADP + Orthophosphate + 1-(5'-Phosphoribosyl)-5-amino-4-(N-succinocarboxamide)-imidazole (R04591, EC 6.3.2.6). Catalysed by phosphoribosylaminoimidazole-succinocarboxamide synthase: purC (NCTC12082_01260).
Step 9: 1-(5'-Phosphoribosyl)-5-amino-4-(N-succinocarboxamide)-imidazole <=> 1-(5'-Phosphoribosyl)-5-amino-4-imidazolecarboxamide. 1-(5'-Phosphoribosyl)-5-amino-4-(N-succinocarboxamide)-imidazole <=> Fumarate + 1-(5'-Phosphoribosyl)-5-amino-4-imidazolecarboxamide (R04559, EC 4.3.2.2). Catalysed by adenylosuccinate lyase: purB.
Step 10: 1-(5'-Phosphoribosyl)-5-amino-4-imidazolecarboxamide => 1-(5'-Phosphoribosyl)-5-formamido-4-imidazolecarboxamide. 10-Formyltetrahydrofolate + 1-(5'-Phosphoribosyl)-5-amino-4-imidazolecarboxamide <=> Tetrahydrofolate + 1-(5'-Phosphoribosyl)-5-formamido-4-imidazolecarboxamide (R04560, EC 2.1.2.3). Catalysed by phosphoribosylaminoimidazolecarboxamide formyltransferase / IMP cyclohydrolase: purH (NCTC12082_02642).
Step 11: 1-(5'-Phosphoribosyl)-5-formamido-4-imidazolecarboxamide <=> IMP. IMP + H2O <=> 1-(5'-Phosphoribosyl)-5-formamido-4-imidazolecarboxamide (R01127, EC 3.5.4.10). Catalysed by phosphoribosylaminoimidazolecarboxamide formyltransferase / IMP cyclohydrolase: purH.

Adenine ribonucleotide degradation, AMP => Urate (module M00958, partly present)
Step 1: AMP => IMP. Reaction R00181. No gene is listed for this step.
Step 2: IMP => Inosine. IMP + H2O <=> Inosine + Orthophosphate (R01126, EC 3.1.3.5). Catalysed by 5'/3'-nucleotidase: surE (NCTC12082_00260).
Step 3: From the substrate of step 1: AMP => Adenosine. AMP + H2O <=> Adenosine + Orthophosphate (R00183, EC 3.1.3.5). Catalysed by 5'/3'-nucleotidase: surE.
Step 4: Adenosine => Inosine. Adenosine + H2O <=> Inosine + Ammonia (R01560, EC 3.5.4.4). Catalysed by adenosine deaminase: add_1 (NCTC12082_01467), add_2 (NCTC12082_02673); purine-nucleoside/S-methyl-5'-thioadenosine phosphorylase / adenosine deaminase: yfiH (NCTC12082_00743).
Step 5: Inosine <=> Hypoxanthine. Inosine + Orthophosphate <=> Hypoxanthine + alpha-D-Ribose 1-phosphate (R01863, EC 2.4.2.1). Catalysed by purine-nucleoside phosphorylase: xapA (NCTC12082_00428); purine-nucleoside/S-methyl-5'-thioadenosine phosphorylase / adenosine deaminase: yfiH.
Step 6: Hypoxanthine => Xanthine. Reaction R01768 or R01769. No gene is listed for this step.
Step 7: Xanthine => Urate. Reaction R02103 or R02107. No gene is listed for this step.

Guanine ribonucleotide degradation, GMP => Urate (module M00959, partly present)
Step 1: GMP => Guanosine. GMP + H2O <=> Guanosine + Orthophosphate (R01227, EC 3.1.3.5). Catalysed by 5'/3'-nucleotidase: surE.
Step 2: Guanosine <=> Guanine. Guanosine + Orthophosphate <=> Guanine + alpha-D-Ribose 1-phosphate (R02147, EC 2.4.2.1). Catalysed by purine-nucleoside phosphorylase: xapA; purine-nucleoside/S-methyl-5'-thioadenosine phosphorylase / adenosine deaminase: yfiH.
Step 3: Guanine => Xanthine. Reaction R01676. No gene is listed for this step.
Step 4: Xanthine => Urate. Reaction R02103 or R02107. No gene is listed for this step.

Further reactions
- D-Ribose 5-phosphate => 5-Phospho-alpha-D-ribose 1-diphosphate. ATP + D-Ribose 5-phosphate <=> AMP + 5-Phospho-alpha-D-ribose 1-diphosphate (R01049, EC 2.7.6.1). Catalysed by ribose-phosphate pyrophosphokinase: prs (NCTC12082_01689), prsA_2 (NCTC12082_01780), prsA_1 (NCTC12082_00621).
- Hypoxanthine => IMP. IMP + Diphosphate <=> Hypoxanthine + 5-Phospho-alpha-D-ribose 1-diphosphate (R01132, EC 2.4.2.8). Catalysed by hypoxanthine phosphoribosyltransferase: hpt (NCTC12082_00595).
- Adenine <=> Deoxyadenosine. Deoxyadenosine + Orthophosphate <=> Adenine + 2-Deoxy-D-ribose 1-phosphate (R02557, EC 2.4.2.1). Catalysed by purine-nucleoside phosphorylase: xapA.
- dAMP <=> dADP. ATP + dAMP <=> ADP + dADP (R01547, EC 2.7.4.3). Catalysed by adenylate kinase: adk.
- dAMP <=> Deoxyadenosine. dAMP + H2O <=> Deoxyadenosine + Orthophosphate (R02088, EC 3.1.3.5). Catalysed by 5'/3'-nucleotidase: surE.
- Deoxyadenosine => Deoxyinosine. Deoxyadenosine + H2O <=> Deoxyinosine + Ammonia (R02556, EC 3.5.4.4). Catalysed by adenosine deaminase: add_1, add_2.
- Deoxyinosine <=> Hypoxanthine. Deoxyinosine + Orthophosphate <=> Hypoxanthine + 2-Deoxy-D-ribose 1-phosphate (R02748, EC 2.4.2.1). Catalysed by purine-nucleoside phosphorylase: xapA.
- Adenosine <=> Adenine. Adenosine + Orthophosphate <=> Adenine + alpha-D-Ribose 1-phosphate (R01561, EC 2.4.2.1). Catalysed by purine-nucleoside phosphorylase: xapA; purine-nucleoside/S-methyl-5'-thioadenosine phosphorylase / adenosine deaminase: yfiH.
- Xanthine => Xanthosine 5'-phosphate. Xanthosine 5'-phosphate + Diphosphate <=> Xanthine + 5-Phospho-alpha-D-ribose 1-diphosphate (R02142, EC 2.4.2.8). Catalysed by hypoxanthine phosphoribosyltransferase: hpt.
- Xanthosine 5'-phosphate => Xanthosine. Xanthosine 5'-phosphate + H2O <=> Xanthosine + Orthophosphate (R02719, EC 3.1.3.5). Catalysed by 5'/3'-nucleotidase: surE.
- Xanthosine <=> Xanthine. Xanthosine + Orthophosphate <=> Xanthine + alpha-D-Ribose 1-phosphate (R02297, EC 2.4.2.1). Catalysed by purine-nucleoside phosphorylase: xapA.
- P1,P4-Bis(5'-adenosyl)tetraphosphate => ADP. P1,P4-Bis(5'-adenosyl)tetraphosphate + H2O <=> 2 ADP (R00125, EC 3.6.1.41). Catalysed by bis(5'-nucleosyl)-tetraphosphatase (symmetrical): apaH (NCTC12082_01972).
- ATP => 3',5'-Cyclic AMP. ATP <=> 3',5'-Cyclic AMP + Diphosphate (R00089, EC 4.6.1.1). Catalysed by adenylate cyclase: cyaA_3 (NCTC12082_02260), cya (NCTC12082_02338), cyaA_4 (NCTC12082_02472), cyaA_5 (NCTC12082_02769), cyaA_1 (NCTC12082_00021), cyaA_2 (NCTC12082_00663).
- Guanine => GMP. GMP + Diphosphate <=> Guanine + 5-Phospho-alpha-D-ribose 1-diphosphate (R01229, EC 2.4.2.8). Catalysed by hypoxanthine phosphoribosyltransferase: hpt.
- dGTP => dGMP. dGTP + H2O <=> dGMP + Diphosphate (R01855, EC 3.6.1.-). Catalysed by XTP/dITP diphosphohydrolase: rdgB (NCTC12082_02519).
- dGMP <=> Deoxyguanosine. dGMP + H2O <=> Deoxyguanosine + Orthophosphate (R01968, EC 3.1.3.5). Catalysed by 5'/3'-nucleotidase: surE.
- dGMP <=> dGDP. ATP + dGMP <=> ADP + dGDP (R02090, EC 2.7.4.8). Catalysed by guanylate kinase: gmk.
- N6-Succino-2-amino-2'-deoxyadenylate => dZMP. N6-Succino-2-amino-2'-deoxyadenylate <=> dZMP + Fumarate (R12851, EC 4.3.2.2). Catalysed by adenylosuccinate lyase: purB.
- dZMP => dZDP. dZMP + ATP <=> dZDP + ADP (R12852, EC 2.7.4.8). Catalysed by guanylate kinase: gmk.
- dZDP => dZTP. dZDP + ATP <=> dZTP + ADP (R12853, EC 2.7.4.6). Catalysed by nucleoside-diphosphate kinase: ndk.
- Deoxyguanosine <=> Guanine. Deoxyguanosine + Orthophosphate <=> Guanine + 2-Deoxy-D-ribose 1-phosphate (R01969, EC 2.4.2.1). Catalysed by purine-nucleoside phosphorylase: xapA.
- dGTP => Deoxyguanosine. dGTP + H2O <=> Deoxyguanosine + Triphosphate (R01856, EC 3.1.5.1). Catalysed by dGTPase: dgt (NCTC12082_01075).
- GTP => Guanosine 3'-diphosphate 5'-triphosphate. ATP + GTP <=> AMP + Guanosine 3'-diphosphate 5'-triphosphate (R00429, EC 2.7.6.5). Catalysed by GTP pyrophosphokinase: relA (NCTC12082_00453); GTP diphosphokinase / guanosine-3',5'-bis(diphosphate) 3'-diphosphatase: spoT (NCTC12082_02781).
- Guanosine 3',5'-bis(diphosphate) <=> GDP. Guanosine 3',5'-bis(diphosphate) + H2O <=> GDP + Diphosphate (R00336, EC 3.1.7.2). Catalysed by GTP diphosphokinase / guanosine-3',5'-bis(diphosphate) 3'-diphosphatase: spoT.
- GTP => 3',5'-Cyclic GMP. GTP <=> 3',5'-Cyclic GMP + Diphosphate (R00434, EC 4.6.1.1). Catalysed by adenylate cyclase: cyaA_3, cya, cyaA_4, cyaA_5, cyaA_1, cyaA_2.
- IDP <=> ITP. ATP + IDP <=> ADP + ITP (R00722, EC 2.7.4.6). Catalysed by nucleoside-diphosphate kinase: ndk.
- ITP => IMP. ITP + H2O <=> IMP + Diphosphate (R00720, EC 3.6.1.66). Catalysed by XTP/dITP diphosphohydrolase: rdgB.
- ADP-ribose => D-Ribose 5-phosphate. ADP-ribose + H2O <=> AMP + D-Ribose 5-phosphate (R01054, EC 3.6.1.13, 3.6.1.-). Catalysed by ADP-ribose diphosphatase: nudF (NCTC12082_00574); ADP compounds hydrolase: nudE (NCTC12082_02636).
- alpha-D-Ribose 1-phosphate <=> D-Ribose 5-phosphate (R01057, EC 5.4.2.2, 5.4.2.7). Catalysed by phosphopentomutase: deoB (NCTC12082_02319); phosphomannomutase / phosphoglucomutase: algC (NCTC12082_02509).
- XTP => Xanthosine 5'-phosphate. XTP + H2O <=> Xanthosine 5'-phosphate + Diphosphate (R02720, EC 3.6.1.66). Catalysed by XTP/dITP diphosphohydrolase: rdgB.
- dIDP <=> dITP. ATP + dIDP <=> ADP + dITP (R03530, EC 2.7.4.6). Catalysed by nucleoside-diphosphate kinase: ndk.
- dITP => 2'-Deoxyinosine 5'-phosphate. dITP + H2O <=> 2'-Deoxyinosine 5'-phosphate + Diphosphate (R03531, EC 3.6.1.66). Catalysed by XTP/dITP diphosphohydrolase: rdgB.
- 3'-AMP => Adenosine. 3'-AMP + H2O <=> Adenosine + Orthophosphate (R01562, EC 3.1.3.6). Catalysed by 5'/3'-nucleotidase: surE.
- Guanosine 3'-phosphate => Guanosine. Guanosine 3'-phosphate + H2O <=> Guanosine + Orthophosphate (R02148, EC 3.1.3.6). Catalysed by 5'/3'-nucleotidase: surE.
- Sulfate => Adenylyl sulfate. ATP + Sulfate <=> Diphosphate + Adenylyl sulfate (R00529, EC 2.7.7.4). Catalysed by bifunctional enzyme CysN/CysC: cysNC (NCTC12082_00078); sulfate adenylyltransferase subunit 2: cysD (NCTC12082_00077).
- Adenylyl sulfate => 3'-Phosphoadenylyl sulfate. ATP + Adenylyl sulfate <=> ADP + 3'-Phosphoadenylyl sulfate (R00509, EC 2.7.1.25). Catalysed by bifunctional enzyme CysN/CysC: cysNC.

Modules complete in this genome
- Adenine ribonucleotide biosynthesis, IMP => ADP,ATP (M00049)
- Guanine ribonucleotide biosynthesis, IMP => GDP,GTP (M00050)
- Deoxyribonucleotide biosynthesis, ADP/GDP/CDP/UDP => dATP/dGTP/dCTP/dUTP (M00053)
- PRPP biosynthesis, ribose-5P => PRPP (M00005)
